2730922.3 (emmamglass/ProbioticsAndWomensHealth): Glutathione metabolism
Organism: Acinetobacter geminorum
12 reactions and 15 genes.
The model file names no subsystems; reactions are grouped by the subsystem or pathway that their identifiers have in BiGG, VMH, KEGG or MetaCyc, so a group may be only a fragment of its pathway.
The model names genes by KEGG entries, such as acw:A0J50_04805. These are probably homologs, not this organism's own genes.

reaction | equation | compartment | EC | gene rule | PMID
rxn33806_c: Isocitrate Dehydrogenase (Nadp+) | NADP + Isocitrate → NADPH + CO2 + 2-Oxoglutarate | cytosol | 1.1.1.42 | acw:A0J50_04805 or alc:OTEC02_04995 | -
rxn11997_c: (5-Glutamyl)-peptide:amino-acid 5-glutamyltransferase | R-S-Glutathione + H2O ⇌ R-S-Cysteinylglycine + L-Glutamate | cytosol | 2.3.2.2 | abaz:P795_13210 | -
rxn33431_c: Glutathione Gamma-Glutamylaminopeptidase | H2O + GSH ⇌ L-Glutamate + Cys-Gly | cytosol | 2.3.2.2, 3.4.19.13 | abaz:P795_13210 | -
rxn27893_c: Gamma-Glutamylcysteine Synthetase | ATP + L-Glutamate + L-Cysteine → gamma-Glutamylcysteine + ADP + Phosphate + H+ | cytosol | 6.3.2.2 | fre:Franean1_2292 or acw:A0J50_00520 | -
rxn27892_c: Glutathione Synthase | ATP + Glycine + gamma-Glutamylcysteine → ADP + Phosphate + GSH + H+ | cytosol | 6.3.2.3 | alc:OTEC02_00735 | -
rxn01403_c: gamma-L-Glutamyl-L-cysteinyl-glycine:spermidine ligase (ADP-forming) | Spermidine + ATP + GSH → Glutathionylspermidine + ADP + Phosphate + H+ | cytosol | 6.3.1.8, 6.3.1.9 | gni:GNIT_0241 | -
rxn01404_c: gamma-L-Glutamyl-L-cysteinyl-glycine:spermidine amidase | H2O + Glutathionylspermidine ⇌ GSH + Spermidine | cytosol | 3.5.1.-, 3.5.1.78 | gni:GNIT_0241 | -
rxn05952_c: Glutathione:L-Amino-Acid 5-Glutamyltransferase | GSH + L-Amino acid ⇌ (5-L-Glutamyl)-L-amino acid + Cys-Gly | cytosol | 2.3.2.2 | abaz:P795_13210 | -
rxn32991_c: L-cysteinylglycine dipeptidase | H2O + Cys-Gly ⇌ Glycine + L-Cysteine | cytosol | 3.4.11.1, 3.4.11.2, 3.4.11.23 | acc:BDGL_001578 or msd:MYSTI_05456 or acd:AOLE_05665 or tid:Thein_1728 or acw:A0J50_16355 | -
rxn31689_c: Cytosol Aminopeptidase | H2O + R-S-Cysteinylglycine ⇌ R-S-Alanine + Glycine | cytosol | 3.4.11.1, 3.4.11.2, 3.4.11.23 | acc:BDGL_001578 or msd:MYSTI_05456 or acd:AOLE_05665 or tid:Thein_1728 or acw:A0J50_16355 | -
rxn33349_c: GLUTATHIONE PEROXIDASE 6 | H2O2 + 2 GSH → 2 H2O + Oxidized glutathione | cytosol | 1.11.1.9 | acw:A0J50_10090 or acc:BDGL_003081 | -
rxn12049_c: S-adenosylmethioninamine:cadaverine 3-aminopropyltransferase | S-Adenosylmethioninamine + Cadaverine ⇌ Aminopropylcadaverine + H+ + 5-Methylthioadenosine | cytosol | 2.5.1.16 | ppun:PP4_30960 | -